Vibrio anguillarum PF4-E2-2
===========================

Carbohydrate-active enzymes of this genome, by CAZy family (locus or protein name [GenBank protein]).
Taxonomy ID: 55601
Lineage: cellular organisms; Bacteria; Pseudomonadati; Pseudomonadota; Gammaproteobacteria; Vibrionales; Vibrionaceae; Vibrio
Glycoside Hydrolases (GH) in 37 proteins; GlycosylTransferases (GT) in 28 proteins; Carbohydrate Esterases (CE) in 3 proteins; Auxiliary Activitys (AA) in 1 proteins; Carbohydrate-Binding Modules (CBM) in 18 proteins

GH1 (1): DD770_06705 [AXM80209.1]
GH2 (1): DD770_06720 [AXM79055.1]
GH3 (2): DD770_10235 [AXM79727.1]; DD770_16905 [AXM81041.1]
GH9 (1): DD770_10615 [AXM79798.1]
GH13 (5): DD770_08515 [AXM79404.1]; DD770_15945 [AXM80859.1]; DD770_13905 [AXM80468.1]; DD770_15795 [AXM80830.1]; DD770_09465 (TreC) [AXM79582.1]
GH18 (1): DD770_13140 [AXM80328.1]
GH18+CBM5 (1): DD770_16080 [AXM80885.1]
GH19+CBM5 (1): DD770_09900 [AXM79661.1]
GH20 (2): DD770_03945 [AXM78536.1]; DD770_10625 [AXM79800.1]
GH23 (3): DD770_09665 [AXM79619.1]; DD770_11320 [AXM79930.1]; DD770_10200 [AXM79720.1]
GH23+CBM50+CBM50+CBM50 (1): DD770_03870 [AXM78522.1]
GH24 (1): DD770_14975 [AXM80675.1]
GH32 (1): DD770_06360 [AXM78986.1]
GH73 (1): DD770_04060 [AXM78558.1]
GH77 (1): DD770_16770 [AXM81018.1]
GH94 (1): DD770_10630 [AXM79801.1]
GH102 (1): DD770_03520 [AXM78456.1]
GH103 (1): DD770_08570 [AXM79414.1]
GHnc (4): DD770_07055 [AXM79118.1]; DD770_16255 [AXM80919.1]; DD770_04895 (MltG) [AXM78715.1]; DD770_09265 [AXM79546.1]
GT1 (1): DD770_02745 [AXM78307.1]
GT2 (3): DD770_02105 [AXM78190.1]; DD770_05275 [AXM78789.1]; DD770_01955 [AXM78164.1]
GT4 (6): DD770_09390 [AXM79569.1]; DD770_01920 [AXM78157.1]; DD770_09395 [AXM79570.1]; DD770_09405 [AXM79572.1]; DD770_09370 [AXM79565.1]; DD770_01930 [AXM78159.1]
GT4+CE4 (1): DD770_02030 [AXM78178.1]
GT5 (1): DD770_07915 [AXM79287.1]
GT9 (3): DD770_02050 (WaaF) [AXM78181.1]; DD770_02110 [AXM78191.1]; DD770_02100 [AXM78189.1]
GT19 (1): DD770_03825 [AXM78514.1]
GT25 (1): DD770_02045 [AXM78180.1]
GT26 (1): DD770_09360 [AXM79563.1]
GT28 (1): DD770_03145 (MurG) [AXM78384.1]
GT30 (1): DD770_02065 [AXM78184.1]
GT32 (1): DD770_02060 [AXM78183.1]
GT35 (1): DD770_16765 [AXM81017.1]
GT51 (2): DD770_10695 (MrcB) [AXM79814.1]; DD770_01390 [AXM78056.1]
GT119 (2): DD770_03140 [AXM78383.1]; DD770_09260 [AXM79545.1]
GT121 (1): DD770_02040 [AXM80180.1]
GT135 (1): DD770_01945 [AXM78162.1]
CE9 (1): DD770_09055 [AXM79505.1]
CE11 (1): DD770_03170 [AXM78389.1]
AA10+CBM5 (1): DD770_14740 [AXM80631.1]
CBM4+GH9 (1): DD770_08890 [AXM79474.1]
CBM5 (2): DD770_14365 [AXM80558.1]; DD770_00085 [AXM80166.1]
CBM5+CBM73+GH18 (1): DD770_08555 [AXM79411.1]
CBM5+GH18 (1): DD770_13390 [AXM80375.1]
CBM41+CBM48+GH13+GH13 (1): DD770_06240 (PulA) [AXM78965.1]
CBM48+GH13 (2): DD770_15960 (GlgX) [AXM80861.1]; DD770_16775 [AXM81019.1]
CBM50 (2): DD770_00355 [AXM77855.1]; DD770_11005 [AXM79872.1]
CBM50+CBM50+CBM50 (1): DD770_11760 [AXM80009.1]
CBM73+GH18 (1): DD770_02245 [AXM78217.1]